Organism: Mycolicibacterium arabiense. Proteins placed by automatic annotation (unreviewed entries).

Sub-pathway: succinyl-CoA from propanoyl-CoA
Step 3 of 3: methylmalonyl-CoA mutase (EC 5.4.99.2). Genes: mutA (MARA_13160, A0A7I7RTB3)
  (R)-methylmalonyl-CoA = succinyl-CoA [RHEA:22888]

Pathway: propanoyl-CoA degradation (metabolic intermediate metabolism) in Mycolicibacterium arabiense.
